Nucleotide excision repair - Candidatus Ruthia endofausta
KEGG pathway reo03420
Organism: Candidatus Ruthia endofausta (Prokaryotes > Bacteria > other Gammaproteobacteria > Ruthturnera)
Derived from the reference map by orthology, which does not show that the pathway is active here.
Class: Genetic Information Processing > Replication and repair

[Genes]
  mfd (HUE58_05285): transcription-repair coupling factor [K03723; EC 5.6.2.4]
  uvrA (HUE58_00735): excinuclease ABC subunit UvrA [K03701]
  uvrB (HUE58_01700): excinuclease ABC subunit UvrB [K03702]
  uvrC (HUE58_02880): excinuclease ABC subunit UvrC [K03703]
  uvrD (HUE58_01085): DNA helicase II [K03657; EC 5.6.2.4]
  polA (HUE58_06140): DNA polymerase I [K02335; EC 2.7.7.7]
  HUE58_00835: DNA ligase [K01972; EC 6.5.1.2]
